Organism: Sulfidibacter corallicola. Proteins placed by automatic annotation (unreviewed entries).

Sub-pathway: L-cysteine from L-serine
Step 1 of 2. Genes: J3U87_07025 (A0A8A4TQG5)
  succinyl-CoA + L-serine = O-succinyl-L-serine + CoA [RHEA:52820]

Pathway: L-cysteine biosynthesis (amino-acid biosynthesis) in Sulfidibacter corallicola.
